Glycolate biosynthesis in Zobellella endophytica

Class: Organic acid metabolism. Proteins placed by automatic annotation (unreviewed entries).

Sub-pathway: glycolate from 2-phosphoglycolate
Step 1 of 1: phosphoglycolate phosphatase (EC 3.1.3.18). Genes: C7H85_07890 (A0A2P7R8L8)
  2-phosphoglycolate + H2O = glycolate + phosphate [RHEA:14369]
